One subsystem of EMBL GEMs Euryhalocaulis caribicus JL2009, a genome-scale metabolic model of Euryhalocaulis caribicus JL2009: 25 reactions and 22 genes.
The model file names no subsystems; reactions are grouped by the subsystem or pathway that their identifiers have in BiGG, VMH, KEGG or MetaCyc, so a group may be only a fragment of its pathway.

- N2-Acetyl-L-ornithine + 2-Oxoglutarate <-> N-Acetyl-L-glutamate 5-semialdehyde + L-Glutamate in the cytosol. Acetylornithine transaminase (EC 2.6.1.11), encoded by WP_022698861.1.
- N-Acetyl-L-glutamate 5-semialdehyde + Nicotinamide adenine dinucleotide phosphate + Phosphate <-> N-Acetyl-L-glutamyl 5-phosphate + H+ + Nicotinamide adenine dinucleotide phosphate - reduced in the cytosol. N-acetyl-g-glutamyl-phosphate reductase (EC 1.2.1.38), encoded by WP_051122811.1 or WP_051122812.1.
- Acetyl-CoA + L-Glutamate -> N-Acetyl-L-glutamate + Coenzyme A + H+ in the cytosol. N-acetylglutamate synthase (EC 2.3.1.1), encoded by WP_022699131.1.
- N-Acetyl-L-glutamate + ATP -> N-Acetyl-L-glutamyl 5-phosphate + ADP in the cytosol. Acetylglutamate kinase (EC 2.7.2.8), encoded by WP_022699130.1.
- ATP + L-Glutamate -> ADP + L-Glutamate 5-phosphate in the cytosol. Glutamate 5-kinase (EC 2.7.2.11), encoded by WP_022699416.1.
- L-Glutamate 5-phosphate + H+ + Nicotinamide adenine dinucleotide phosphate - reduced -> L-Glutamate 5-semialdehyde + Nicotinamide adenine dinucleotide phosphate + Phosphate in the cytosol. Glutamate-5-semialdehyde dehydrogenase (EC 1.2.1.41), encoded by WP_022699417.1.
- L-Glutamate 5-semialdehyde -> 1-Pyrroline-5-carboxylate + H+ + H2O in the cytosol. L-glutamate 5-semialdehyde dehydratase (spontaneous), spontaneous (no gene).
- 1-Pyrroline-5-carboxylate + 2 H2O + Nicotinamide adenine dinucleotide -> L-Glutamate + H+ + Nicotinamide adenine dinucleotide - reduced in the cytosol. 1-pyrroline-5-carboxylate dehydrogenase (EC 1.5.1.12), encoded by WP_022698834.1.
- 1-Pyrroline-5-carboxylate + 2 H+ + Nicotinamide adenine dinucleotide phosphate - reduced -> Nicotinamide adenine dinucleotide phosphate + L-Proline in the cytosol. Pyrroline-5-carboxylate reductase (EC 1.5.1.2), encoded by WP_022697615.1.
- Flavin adenine dinucleotide oxidized + L-Proline -> 1-Pyrroline-5-carboxylate + Flavin adenine dinucleotide reduced + H+ in the cytosol. Proline dehydrogenase (EC 1.5.99.8), encoded by WP_022698834.1.
- 1-Pyrroline-5-carboxylate + 2 H+ + Nicotinamide adenine dinucleotide - reduced -> Nicotinamide adenine dinucleotide + L-Proline in the cytosol. Pyrroline-5-carboxylate reductase(nadh) (EC 1.5.99.8), encoded by WP_022697615.1.
- 2 ATP + L-Glutamine + H2O + Bicarbonate -> 2 ADP + Carbamoyl phosphate + L-Glutamate + 2 H+ + Phosphate in the cytosol. Carbamoyl-phosphate synthase (glutamine-hydrolysing) (EC 6.3.5.5), encoded by WP_022696985.1 or WP_022696987.1 or (WP_022696985.1 and WP_022696987.1) or (WP_022696987.1 and WP_022699286.1).
- Carbamoyl phosphate + Ornithine <-> L-Citrulline + H+ + Phosphate in the cytosol. Ornithine carbamoyltransferase (EC 2.1.3.3), encoded by WP_022699129.1.
- L-Aspartate + ATP + L-Citrulline -> AMP + N(omega)-(L-Arginino)succinate + H+ + Diphosphate in the cytosol. Argininosuccinate synthase (EC 6.3.4.5), encoded by WP_022699127.1.
- N(omega)-(L-Arginino)succinate <-> L-Arginine + Fumarate in the cytosol. Argininosuccinate lyase (EC 4.3.2.1), encoded by WP_022699126.1.
- L-Arginine + Succinyl-CoA -> Coenzyme A + H+ + N2-Succinyl-L-arginine in the cytosol. Arginine succinyltransferase (EC 2.3.1.109), encoded by WP_022697831.1.
- 2 H+ + 2 H2O + N2-Succinyl-L-arginine -> CO2 + 2 Ammonium + N2-Succinyl-L-ornithine in the cytosol. Succinylarginine dihydrolase (EC 3.5.3.23), encoded by WP_022697833.1.
- 2-Oxoglutarate + N2-Succinyl-L-ornithine -> L-Glutamate + N2-Succinyl-L-glutamate 5-semialdehyde in the cytosol. Succinylornithine transaminase (EC 2.6.1.81), encoded by WP_022697833.1 or WP_022698861.1.
- H2O + Nicotinamide adenine dinucleotide + N2-Succinyl-L-glutamate 5-semialdehyde -> 2 H+ + Nicotinamide adenine dinucleotide - reduced + N2-Succinyl-L-glutamate in the cytosol. Succinylglutamic semialdehyde dehydrogenase (EC 1.2.1.71), encoded by WP_022697832.1.
- H2O + N2-Succinyl-L-glutamate -> L-Glutamate + Succinate in the cytosol. Succinylglutamate desuccinylase (EC 3.5.1.96), no gene assigned.
- 2-Oxoglutarate + Ornithine -> L-Glutamate + L-Glutamate 5-semialdehyde in the cytosol. Ornithine transaminase (EC 2.6.1.13), encoded by WP_022698861.1.
- 2-Oxoglutarate + Putrescine -> 4-Aminobutanal + L-Glutamate in the cytosol. Putrescine Transaminase (EC 2.6.1.82), no gene assigned.
- 4-Aminobutanal + H2O + Nicotinamide adenine dinucleotide -> 4-Aminobutanoate + 2 H+ + Nicotinamide adenine dinucleotide - reduced in the cytosol. Aminobutyraldehyde dehydrogenase (EC 1.2.1.3), encoded by WP_022697154.1.
- H2O + Nicotinamide adenine dinucleotide + Succinic semialdehyde -> 2 H+ + Nicotinamide adenine dinucleotide - reduced + Succinate in the cytosol. Succinate-semialdehyde dehydrogenase (NAD) (EC 1.2.1.24), encoded by WP_022697413.1 or WP_033310361.1.
- H2O + Nicotinamide adenine dinucleotide phosphate + Succinic semialdehyde -> 2 H+ + Nicotinamide adenine dinucleotide phosphate - reduced + Succinate in the cytosol. Succinate-semialdehyde dehydrogenase (NADP) (EC 1.2.1.79), encoded by WP_022697413.1 or WP_022698587.1 or WP_033310361.1.

Genes: WP_022697154.1, WP_022699130.1, WP_022699131.1, WP_022698861.1, WP_051122811.1, WP_051122812.1, WP_022699126.1, WP_022699127.1, WP_022697831.1, WP_022696985.1, WP_022696987.1, WP_022699286.1, WP_022699417.1, WP_022699416.1, WP_022699129.1, WP_022698834.1, WP_022697615.1, WP_022697833.1, WP_022697832.1, WP_022697413.1, WP_033310361.1, WP_022698587.1

Subsystem: Arginine and proline metabolism